EMBL GEMs Sphingomonas taxi ATCC 55669, a genome-scale metabolic model of Sphingomonas taxi ATCC 55669: subsystems with one or two reactions
The model file names no subsystems; reactions are grouped by the subsystem or pathway that their identifiers have in BiGG, VMH, KEGG or MetaCyc, so a group may be only a fragment of its pathway.

Aromatic Compounds Degradation, B Ketoadipate pathway
1. 3-oxoadipate CoA-transferase, EC 2.8.3.6
   Succinyl-CoA + 3-Oxoadipate => 3-Oxoadipyl-CoA + Succinate  (cytosol)
   Genes: WP_038665584.1 and WP_038665588.1

Benzoate degradation
1. 3-oxoadipyl-CoA thiolase, EC 2.3.1.174
   CoA + 3-Oxoadipyl-CoA => Acetyl-CoA + Succinyl-CoA  (cytosol)
   Genes: WP_038662678.1 or WP_038665581.1

Carbohydrate Metabolism
1. Acetolactate decarboxylase, EC 4.1.1.5
   (S)-2-Acetolactate + H+ => CO2 + R Acetoin  (cytosol)

Nucleotide Metabolism
1. Adenylate kinase (Inorganic triphosphate), EC 2.7.4.3
   AMP + Inorganic triphosphate <=> ADP + Diphosphate  (cytosol)
   Genes: WP_038663359.1
2. CTP synthase  NH3, EC 6.3.4.2
   ATP + Ammonium + UTP => ADP + CTP + 2 H+ + Phosphate  (cytosol)
   Genes: WP_038659946.1

Nucleotides
1. Adenylate kinase (d form)
   DAMP + DATP <=> 2 DADP  (cytosol)
   Genes: WP_038663359.1
2. Sulfate adenylyltransferase, EC 2.7.7.4
   ATP + H+ + Sulfate => Adenosine 5'-phosphosulfate + Diphosphate  (cytosol)
   Genes: WP_038659043.1 and WP_038659046.1

Coenzymes and prosthetic groups
1. 4 amino 5 hydroxymethyl 2 methylpyrimidine synthetase
   5-amino-1-(5-phospho-D-ribosyl)imidazole + H2O => 4-Amino-5-hydroxymethyl-2-methylpyrimidine + Glycolaldehyde + 0.5 O2 + Phosphate  (cytosol)
   Genes: WP_038664759.1

Purine metabolism (De novo)
1. Phosphoribosylaminoimidazole carboxylase  ATP dependent
   5-amino-1-(5-phospho-D-ribosyl)imidazole + ATP + CO2 + H2O => 5-amino-1-(5-phospho-D-ribosyl)imidazole-4-carboxylate + ADP + 2 H+ + Phosphate  (cytosol)
   Genes: WP_038664385.1 and WP_038664388.1

IMP Biosynthesis
1. Phosphoribosylaminoimidazole carboxylase, EC 4.1.1.21
   5-amino-1-(5-phospho-D-ribosyl)imidazole + CO2 <=> 5-amino-1-(5-phospho-D-ribosyl)imidazole-4-carboxylate + H+  (cytosol)
   Genes: WP_038664385.1 and WP_038664388.1

TCA cycle
1. Pyruvate dehydrogenase (dihydrolipoamide dehydrogenase) reversible, EC 1.8.1.4
   NAD+ + Dihydrolipoamide => H+ + NADH + Lipoamide  (cytosol)
   Genes: WP_038659567.1
2. Oxoglutarate dehydrogenase (lipoamide), EC 1.2.4.2
   2-Oxoglutarate + H+ + Lipoamide <=> CO2 + S Succinyldihydrolipoamide  (cytosol)
   Genes: WP_038659569.1

Amino Acid Metabolism
1. L-alanine dehydrogenase, EC 1.4.1.1
   L-Alanine + H2O + NAD+ => H+ + NADH + Ammonium + Pyruvate  (cytosol)
   Genes: WP_038666398.1
2. Ornithine transacetylase, EC 2.3.1.35
   N2-Acetyl-L-ornithine + L-Glutamate <=> N-Acetyl-L-glutamate + Ornithine  (cytosol)
   Genes: WP_038658243.1 or WP_038666469.1

Glycerolipid metabolism
1. Alcohol dehydrogenase  glycerol  NADP, EC 1.1.1.72
   D-Glyceraldehyde + H+ + NADPH => Glycerol + NADP+  (cytosol)
   Genes: WP_038659453.1 or WP_038661720.1
2. D-Glyceraldehyde dehydrogenase, EC 1.2.1.3
   D-Glyceraldehyde + H2O + NAD+ => (R)-Glycerate + 2 H+ + NADH  (cytosol)
   Genes: WP_038665575.1

Redox Metabolism
1. Peroxidase (multiple substrates), EC 1.11.1.7
   Hydrogen peroxide + Methanol => Formaldehyde + 2 H2O  (cytosol)
   Genes: WP_038661530.1
2. Aldehyde dehydrogenase  formaldehyde  NAD, EC 1.2.1.46
   Formaldehyde + H2O + NAD+ => Formate + 2 H+ + NADH  (cytosol)
   Genes: WP_038665575.1

beta-Alanine metabolism
1. B alanine pyruvate aminotransferase, EC 2.6.1.18
   Beta-Alanine + Pyruvate <=> L-Alanine + Malonate semialdehyde  (cytosol)

Alternate Carbon and Nitrogen source, Amines and Polyamines Metabolism
1. Betaine-aldehyde dehydrogenase, EC 1.2.1.8
   Betaine aldehyde + H2O + NADP+ => Glycine betaine + 2 H+ + NADPH  (cytosol)
2. CHOLINE-SULFATASE-RXN, EC 3.1.6.6
   H2O + Choline sulfate => Choline + H+ + Sulfate  (cytosol)
   Genes: WP_038665248.1

Cellulose Metabolism
1. Celluase
   2 H2O + Cellulose (n=6 repeating units) => 3 Cellobiose  (cytosol)
2. Endoglucanase (beta-1,4 glc) (extracellular)
   124 H2O + Celluose (n=500 repeating units, beta-1,4 glc) => 125 Cellulose (n=4 repeating units)  (extracellular space)
   Genes: WP_081974430.1

Other Amino Acid Metabolism
1. Choline dehydrogenase, EC 1.1.1.1
   Choline + NAD+ => Betaine aldehyde + H+ + NADH  (cytosol)
   Genes: WP_038665578.1

Pyrimidine metabolism
1. DCTP deaminase, EC 3.5.4.13
   CTP + H+ + H2O => Ammonium + UTP  (cytosol)
   Genes: WP_038663260.1
2. Uridine kinase (ITP:Uridine), EC 2.7.1.48
   ITP + Uridine => H+ + IDP + UMP  (cytosol)

Purine metabolism
1. Deoxyguanosine kinase, EC 2.7.1.113, 2.7.1.145, 2.7.1.74
   ATP + Deoxyguanosine => ADP + DGMP + H+  (cytosol)

Folate biosynthesis
1. Dihydroneopterin aldolase
   Dihydroneopterin => Glycolaldehyde + 2 Amino 4 hydroxy 6 hydroxymethyl 7 8 dihydropteridine  (cytosol)
2. Dihydropteroate synthase
   4-Aminobenzoate + 2 Amino 4 hydroxy 6 hydroxymethyl 7 8 dihydropteridine => Dihydropteroate + H2O  (cytosol)
   Genes: WP_038663950.1

Riboflavin metabolism
1. GTP cyclohydrolase II
   GTP + 3 H2O => Formate + 2 H+ + Diphosphate + 2 5 Diamino 6 hydroxy 4 5 phosphoribosylamino pyrimidine  (cytosol)
   Genes: WP_038664179.1 or WP_038664609.1 or WP_081974486.1
2. Diaminohydroxyphosphoribosylaminopyrimidine deaminase
   H+ + H2O + 2 5 Diamino 6 hydroxy 4 5 phosphoribosylamino pyrimidine => 5-Amino-6-(5'-phosphoribosylamino)uracil + Ammonium  (cytosol)

Fatty Acid Metabolism
1. FAS200
   3 H+ + Malonyl-CoA + 2 NADPH + Octadecanoate (n-C18:0) => CO2 + CoA + H2O + 2 NADP+ + Arachidic acid  (cytosol)

Fatty acid synthesis
1. Fatty acid biosynthesis (n-C20:0)
   3 H+ + Malonyl-[acyl-carrier protein] + 2 NADPH + Octadecanoyl-ACP (n-C18:0ACP) => Acyl carrier protein + CO2 + H2O + 2 NADP+ + Eicosanoyl-ACP (n-C20:0)  (cytosol)

Fructose and mannose metabolism
1. D Fructose 1 phosphate D glyceraldehyde 3 phosphate lyase, EC 4.1.2.13
   D-Fructose 1-phosphate <=> Dihydroxyacetone phosphate + D-Glyceraldehyde  (cytosol)
2. Mannose 1 phosphate guanylyltransferase, EC 2.7.7.13
   GTP + H+ + D-Mannose 1-phosphate => GDP-D-mannose + Diphosphate  (cytosol)
   Genes: WP_038660155.1 or WP_038661538.1

Methane metabolism
1. Formate dehydrogenase, EC 1.2.1.2
   Formate + NAD+ => CO2 + NADH  (cytosol)
   Genes: WP_038659737.1 and WP_038666392.1

Energy Metabolism
1. Quinon:iron(III) oxidoreductase
   2 Fe3+ [extracellular space] + Ubiquinol [cytosol] => 2 Fe2+ [extracellular space] + 2 H+ [extracellular space] + Ubiquinone [cytosol]

Membrane bioenergetics
1. FMN reductase  NADPH dependent
   FMN + H+ + NADPH => NADP+ + Flavin mononucleotide reduced  (cytosol)

Glyoxylate and dicarboxylate metabolism
1. Glycolate oxidase, EC 1.1.3.15
   Glycolate + O2 => Glyoxylate + Hydrogen peroxide  (cytosol)
2. Glyoxylate oxidase
   Glyoxylate + H2O + NAD+ => 2 H+ + NADH + Oxalate  (cytosol)
   Genes: WP_038665575.1

Glyoxylate Metabolism
1. Glycerate kinase, EC 2.7.1.31
   ATP + (R)-Glycerate => 3-Phospho-D-glycerate + ADP + H+  (cytosol)

Calvin cycle/Pentose phosphate pathway
1. Glyoxalase I; Ni-dependent, EC 4.4.1.5
   (R)-S-Lactoylglutathione <=> Reduced glutathione + Methylglyoxal  (cytosol)
   Genes: WP_038662984.1

Glutathione metabolism
1. Glutathione peridoxase, EC 1.11.1.9
   2 Reduced glutathione + Hydrogen peroxide => Oxidized glutathione + 2 H2O  (cytosol)
   Genes: WP_038659925.1
2. Glutathione hydralase (periplasmic), EC 3.4.19, 3.4.19.13
   Reduced glutathione + H2O => Cys-Gly + L-Glutamate  (cytosol)

Laminarine Metabolism
1. Laminaribiase
   H2O + Laminaribiose => 2 D-Glucose  (cytosol)
   Genes: WP_052075795.1 or WP_052075803.1
2. Laminarinase (extracellular)
   14 H2O + Laminarin (n=30 repeat units, beta -1,3 glc) => 15 Laminaribiose  (extracellular space)
   Genes: WP_081974436.1

Inositol phosphate metabolism
1. Myo Inositol 1 phosphate synthase, EC 5.5.1.4
   D-Glucose 6-phosphate => 1D-myo-Inositol 1-phosphate  (cytosol)
   Genes: WP_038660627.1 or WP_038661061.1

1 2 Propanediol Catabolism
1. Methylmalonate-semialdehyde dehydrogenase (propanol), EC 1.2.1.87
   CoA + NAD+ + Propanal <=> H+ + NADH + Propanoyl-CoA  (cytosol)
   Genes: WP_038663828.1

Inositol Metabolism
1. Methylmalonate-semialdehyde dehydrogenase (malonic semialdehyde), EC 1.2.1.27
   CoA + Malonate semialdehyde + NAD+ => Acetyl-CoA + CO2 + NADH  (cytosol)
   Genes: WP_038663828.1

Propanoate metabolism
1. (S)-Methylmalonate semialdehyde:NAD+ oxidoreductase (CoA-propanoylating), EC 1.2.1.27
   CoA + NAD+ + (S)-Methylmalonate semialdehyde => CO2 + NADH + Propanoyl-CoA  (cytosol)
2. Propionyl-CoA carboxylase, EC 6.4.1.3
   ATP + Bicarbonate + Propanoyl-CoA => ADP + H+ + (S)-Methylmalonyl-CoA + Phosphate  (cytosol)
   Genes: WP_038664446.1

Sugar Metabolism
1. MOTS
   Maltoheptaose => Maltooligosyltrehalose  (cytosol)
   Genes: WP_038662484.1
2. MOTH
   H2O + Maltooligosyltrehalose => Maltopentaose + Trehalose  (cytosol)

Other
1. Ammomnium proton dissociation
   H+ + Ammonia <=> Ammonium  (cytosol)
   Genes: none (spontaneous)

Biomass and maintenance functions
1. Nucleoside-triphosphatase (ATP), EC 3.6.4.9
   ATP + H2O => ADP + H+ + Phosphate  (cytosol)
   Genes: WP_038661732.1 or WP_038662586.1 or WP_038664079.1
2. ATP maintenance requirement, EC 3.6.1.15, 3.6.1.3, 3.6.1.5
   ATP + H2O => ADP + H+ + Phosphate  (cytosol)
   Genes: none (spontaneous)

Aromatic Acid Breakdown
1. Phenylacetic acid transport via outer membrane porin
   Phenylacetic acid [extracellular space] <=> Phenylacetic acid [periplasm]
   Genes: WP_081974383.1

Respiration
1. Polyphosphate kinase
   ATP + Diphosphate => ADP + Inorganic triphosphate  (cytosol)
   Genes: WP_038659499.1 or WP_081974522.1
2. Polyphosphate kinase
   ATP + Phosphate => ADP + Diphosphate  (cytosol)
   Genes: WP_081974522.1

Nucleotides and nucleic acids
1. Phosphoribosylformylglycinamidine synthase, EC 6.3.5.3
   ATP + N2-Formyl-N1-(5-phospho-D-ribosyl)glycinamide + L-Glutamine + H2O => ADP + 2-(Formamido)-N1-(5-phospho-D-ribosyl)acetamidine + L-Glutamate + 2 H+ + Phosphate  (cytosol)
   Genes: WP_038661024.1 and WP_038663334.1 and WP_038663335.1
2. Phosphoribosylaminoimidazole synthetase, EC 6.3.3.1
   ATP + 2-(Formamido)-N1-(5-phospho-D-ribosyl)acetamidine => ADP + 5-amino-1-(5-phospho-D-ribosyl)imidazole + H+ + Phosphate  (cytosol)
   Genes: WP_038659507.1

Vitamin B6 metabolism
1. Pyridoxine oxidase, EC 1.4.3.5
   O2 + Pyridoxine => Hydrogen peroxide + Pyridoxal  (cytosol)
   Genes: WP_038665449.1

Pyridoxine Metabolism
1. Pyridoxal oxidase, EC 1.4.3.5
   2 Hydrogen peroxide + Pyridoxamine => 2 H2O + Ammonium + 0.5 O2 + Pyridoxal  (cytosol)
   Genes: WP_038665449.1

Cofactor and Prosthetic Group Metabolism
1. Hydrogen peroxide reductase (thioredoxin), EC 1.11.1.16
   Hydrogen peroxide + Reduced thioredoxin => 2 H2O + Oxidized thioredoxin  (cytosol)
   Genes: WP_038660146.1 and WP_038663596.1